alpha-Linolenic acid metabolism in unclassified Fusobacterium (metagenomic species pangenome msp_0587)
Subsystem of Gut microbiome atlas model msp_0587, a genome-scale metabolic model of unclassified Fusobacterium (metagenomic species pangenome msp_0587). It holds 3 reactions.
The model file names no subsystems; reactions are grouped by the subsystem or pathway that their identifiers have in BiGG, VMH, KEGG or MetaCyc, so a group may be only a fragment of its pathway.

1. rxn07679, EC 4.2.1.17, 4.2.1.74
   H2O + trans-2-Enoyl-OPC8-CoA => 3-Hydroxy-OPC8-CoA  (cytosol)

2. rxn07683, EC 4.2.1.17, 4.2.1.74
   H2O + trans-2-Enoyl-OPC6-CoA => 3-Hydroxy-OPC6-CoA  (cytosol)

3. rxn07687, EC 4.2.1.17, 4.2.1.74
   H2O + trans-2-Enoyl-OPC4-CoA => 3-Hydroxy-OPC4-CoA  (cytosol)